Pathway: Mismatch repair - Bartonella kosoy
KEGG pathway bky03430
Organism: Bartonella kosoy (Prokaryotes > Bacteria > Alphaproteobacteria > Bartonella)
The steps and any description are KEGG's general ones. This genome's genes are matched to them by orthology.
Class: Genetic Information Processing > Replication and repair

Genes
mutS (D1093_01815): DNA mismatch repair protein MutS [K03555]
mutL (D1093_02670): DNA mismatch repair endonuclease MutL [K03572]
D1093_07790: AAA family ATPase [K03657; EC 5.6.2.4]
D1093_08185: exodeoxyribonuclease VII large subunit [K03601; EC 3.1.11.6]
D1093_04855: exodeoxyribonuclease VII small subunit [K03602; EC 3.1.11.6]
recJ (D1093_03810): single-stranded-DNA-specific exonuclease RecJ [K07462; EC 3.1.-.-]
ssb (D1093_03060): single-stranded DNA-binding protein [K03111]
ssb (D1093_03295): single-stranded DNA-binding protein [K03111]
ssb (D1093_03920): single-stranded DNA-binding protein [K03111]
ssb (D1093_04280): single-stranded DNA-binding protein [K03111]
ssb (D1093_06305): single-stranded DNA-binding protein [K03111]
dnaE (D1093_04035): DNA polymerase III subunit alpha [K02337; EC 2.7.7.7]
D1093_01910: DNA polymerase III subunit beta [K02338; EC 2.7.7.7]
D1093_02495: DNA polymerase III subunit gamma/tau [K02343; EC 2.7.7.7]
D1093_01115: DNA polymerase III subunit delta [K02340; EC 2.7.7.7]
D1093_06705: DNA polymerase III subunit delta' [K02341; EC 2.7.7.7]
dnaQ (D1093_01380): DNA polymerase III subunit epsilon [K02342; EC 2.7.7.7]
D1093_05650: DNA polymerase III subunit chi [K02339; EC 2.7.7.7]
ligA (D1093_07815): NAD-dependent DNA ligase LigA [K01972; EC 6.5.1.2]
D1093_02890: DNA adenine methylase [K06223; EC 2.1.1.72]
D1093_03070: DNA adenine methylase [K06223; EC 2.1.1.72]
